Organism: Pontibaca methylaminivorans. Proteins placed by automatic annotation (unreviewed entries).

Sub-pathway: glutathione from L-cysteine and L-glutamate
Step 2 of 2: glutathione synthase (EC 6.3.2.3). Genes: gshB (SAMN05421849_1803, A0A1R3WXD9)
  gamma-L-glutamyl-L-cysteine + glycine + ATP = glutathione + ADP + phosphate + H(+) [RHEA:13557]

Pathway: glutathione biosynthesis (sulfur metabolism) in Pontibaca methylaminivorans.
